EMBL GEMs Clostridium ultunense DSM 10521: Histidine metabolism
Organism: Clostridium ultunense DSM 10521
5 reactions and 8 genes.
The model file names no subsystems; reactions are grouped by the subsystem or pathway that their identifiers have in BiGG, VMH, KEGG or MetaCyc, so a group may be only a fragment of its pathway.

1. Allantoate amidinohydrolase  reversible, EC 3.5.3.4
   Allantoate + H2O <-> (-)-Ureidoglycolate + Urea  (cytosol)
   Genes: allC

2. Histidase r, EC 4.3.1.3
   L-Histidine -> Ammonium + Urocanate  (cytosol)
   Genes: hutH or WP_035142808.1

3. Urocanase, EC 4.2.1.49
   H2O + Urocanate -> 4-Imidazolone-5-propanoate  (cytosol)
   Genes: CUL_RS0104700

4. Imidazolonepropionase, EC 3.5.2.7
   H2O + 4-Imidazolone-5-propanoate -> H+ + N-Formimidoyl-L-glutamate  (cytosol)
   Genes: hutI or CUL_RS0110105 or CUL_RS0115600

5. Phosphoribosylpyrophosphate synthetase, EC 2.7.6.1
   ATP + Alpha-D-Ribose 5-phosphate <-> AMP + H+ + 5-Phospho-alpha-D-ribose 1-diphosphate  (cytosol)
   Genes: CUL_RS0114895

Genes: allC, hutH, WP_035142808.1, hutI, CUL_RS0110105, CUL_RS0115600, CUL_RS0114895, CUL_RS0104700